C.cajan_48027 targets
Cajanus cajan, PlantRegMap

Method: promoter motif matches that lie in conserved elements or pass the FunTFBS conservation filter

Targets with a functional binding site (FunTFBS) (2):
C.cajan_19339, C.cajan_08994

Targets with a motif in a conserved element (16):
C.cajan_07326, C.cajan_09497, C.cajan_11101, C.cajan_13107, C.cajan_14154, C.cajan_24051, C.cajan_28593, C.cajan_28962, C.cajan_28969, C.cajan_31575, C.cajan_31728, C.cajan_35660, C.cajan_36464, C.cajan_38501, C.cajan_38909, C.cajan_41934
